# Thoc5
Organism: Mus musculus (translated from human by orthology)
Evidence: text mining, prediction, high-throughput screens or automatic expansion of pathway diagrams; not curated as such by hand
Identifier: A0A0R4J0J6

Text-mined or predicted regulation:
1. Cxcl12 (Stromal cell-derived factor 1) acts on Thoc5 [REACH; PMID 23032722]
2. Esr1 (Estrogen receptor) regulates transcription of Thoc5 [HTRIdb, PAZAR, DoRothEA confidence D; PMID 18414489]
3. Transcription factors without a cited paper, each regulates transcription of Thoc5: Cebpa, Ctcf, Egr1, Foxa1, Spi1, Stat1, Tfap2c [PAZAR, DoRothEA confidence D]; Ets1 [JASPAR, PAZAR, DoRothEA confidence C]; Gabpa [ENCODE-proximal]; Snapc4, Sp2 [ReMap, DoRothEA confidence D]